Organism: Pasteurella felis. Proteins placed by automatic annotation (unreviewed entries).

Other members. Genes: B0188_03165 (A0A1T0B6S3)

Pathway: L-tyrosine biosynthesis (amino-acid biosynthesis) in Pasteurella felis.
